GMP biosynthesis via salvage pathway in Breoghania corrubedonensis

Class: Purine metabolism. Proteins placed by automatic annotation (unreviewed entries).

Sub-pathway: GMP from guanine
Step 1 of 1: hypoxanthine phosphoribosyltransferase (EC 2.4.2.8); xanthine phosphoribosyltransferase (EC 2.4.2.22). Genes: gpt (C8N35_102377, A0A2T5VD41)
  GMP + diphosphate = guanine + 5-phospho-alpha-D-ribose 1-diphosphate [RHEA:25424]
  IMP + diphosphate = hypoxanthine + 5-phospho-alpha-D-ribose 1-diphosphate [RHEA:17973]
  XMP + diphosphate = xanthine + 5-phospho-alpha-D-ribose 1-diphosphate [RHEA:10800]
